TRHR
Organism: Ovis aries
Protein name: Thyrotropin-releasing hormone receptor

Ligands in cell-cell communication lists:
1. TRH (Thyrotropin-releasing hormone): listed by ConnectomeDB2025; inferred from the human pair; PMID 15117874, 2175902, 9794253